Pathway: Sulfur relay system - Gallibacterium salpingitidis
KEGG pathway gss04122
Organism: Gallibacterium salpingitidis (Prokaryotes > Bacteria > other Gammaproteobacteria > Gallibacterium)
The steps and any description are KEGG's general ones. This genome's genes are matched to them by orthology.
Class: Genetic Information Processing > Folding, sorting and degradation

Interactions and regulation (reference wiring, genes placed by orthology)
  Key: -> activation, -| inhibition, => induced expression, =| repressed expression, --- binding, -+- dissociation, ..> indirect effect, -/- lost interaction, ... state change.
  NYR30_09910 [iscS] -> tusA
  tusA -> tusD
  tusD -> tusC; NYR30_07045 [tusE]
  NYR30_07045 [tusE] -> mnmA (binding/association)
  moaD --- moeB
  moaD -> moaE
  NYR30_09910 [iscS] -> moeB
  NYR30_10795 [tusB] -> tusC
  NYR30_09910 [iscS] -> thiI

Genes
  NYR30_09910: IscS subfamily cysteine desulfurase [K04487; EC 2.8.1.7]
  tusA (NYR30_13270): sulfurtransferase TusA [K04085; EC 2.8.1.-]
  NYR30_10795: sulfurtransferase TusB [K07237]
  tusC (NYR30_10800): sulfurtransferase complex subunit TusC [K07236]
  tusD (NYR30_10805): sulfurtransferase complex subunit TusD [K07235; EC 2.8.1.-]
  NYR30_07045: TusE/DsrC/DsvC family sulfur relay protein [K11179; EC 2.8.1.-]
  mnmA (NYR30_13605): tRNA 2-thiouridine(34) synthase MnmA [K00566; EC 2.8.1.13]
  moaE (NYR30_05140): molybdopterin synthase catalytic subunit MoaE [K03635; EC 2.8.1.12]
  moaA (NYR30_05125): GTP 3',8-cyclase MoaA [K03639; EC 4.1.99.22]
  moaD (NYR30_05135): molybdopterin synthase sulfur carrier subunit [K03636]
  moeB (NYR30_07215): molybdopterin-synthase adenylyltransferase MoeB [K21029; EC 2.7.7.80]
  moaC (NYR30_05130): cyclic pyranopterin monophosphate synthase MoaC [K03637; EC 4.6.1.17]
  mog (NYR30_02660): molybdopterin adenylyltransferase [K03831; EC 2.7.7.75]
  thiI (NYR30_05260): tRNA 4-thiouridine(8) synthase ThiI [K03151; EC 2.8.1.4]
